Organism: Sorghum bicolor
Source: MapMan bin assignment (PLAZA 5.0)

Route (3):
- LOC8055574 (uncharacterized protein At4g33100)
- LOC8055867 (PRELI domain containing protein 3A)
- LOC8077729 (PRELI domain containing protein 3A)

Membrane juxtaposition-dependent route (3):
LOC8068446 LOC8079648 LOC8082636

MapMan bin: Lipid metabolism > glycerolipid biosynthesis > phosphatidylethanolamine > mitochondrial phosphatidylserine decarboxylation pathway
Identifier: 5.2.4.3
Parent bin: Lipid metabolism > glycerolipid biosynthesis > phosphatidylethanolamine
Child terms with annotated genes: Lipid metabolism > glycerolipid biosynthesis > phosphatidylethanolamine > mitochondrial phosphatidylserine decarboxylation pathway > phosphatidylserine-transfer-dependent route (3); Lipid metabolism > glycerolipid biosynthesis > phosphatidylethanolamine > mitochondrial phosphatidylserine decarboxylation pathway > membrane juxtaposition-dependent route (3)
